Organism: Homo sapiens

Predicted complexes listed under this subunit:
- [this subunit], ZMYM5 [hu.MAP]
- [this subunit], RPS6KA1 [hu.MAP3]
- [this subunit], TMEM139, ZMYM5 [hu.MAP]
- [this subunit], RPS6KA2, RPS6KA1 [hu.MAP3]
- FGFR1, FGFR2, FGFR3, [this subunit], DNAJC30 [hu.MAP2]
- OBSL1, [this subunit], RPS6KA2, RPS6KA1, MISP [hu.MAP2]
- OBSL1, [this subunit], RPS6KA2, RPS6KA1, RABEPK, MISP [hu.MAP2]
- OBSL1, [this subunit], RPS6KA2, RPS6KA1, RABEPK, MISP, EPB41L1 [hu.MAP2]
- ZBTB7B, FGFR1, FGFR2, FGFR3, [this subunit], MORN2, C8orf74, SNX22, DNAJC30, STMN3 [hu.MAP2]

Subunit: RPS6KA3